Nitrate reduction (assimilation) in Frankia casuarinae

Class: Nitrogen metabolism. Proteins placed by automatic annotation (unreviewed entries).

Member: assimilatory sulfite reductase (ferredoxin) (EC 1.8.7.1). Genes: Francci3_0794 (Q2JEW4)
  hydrogen sulfide + 6 oxidized [2Fe-2S]-[ferredoxin] + 3 H2O = sulfite + 6 reduced [2Fe-2S]-[ferredoxin] + 7 H(+) [RHEA:23132]
